Porphyrin metabolism - Aquisphaera giovannonii
KEGG pathway agv00860
Organism: Aquisphaera giovannonii (Prokaryotes > Bacteria > Planctomycetota > Aquisphaera)
Derived from the reference map by orthology, which does not show that the pathway is active here.
Class: Metabolism > Metabolism of cofactors and vitamins

Porphyrins are a group of chemical compounds with the backbone ring structure consisting of four linked pyrrole units. Metal complexes of porphyrins, as well as those of corrinoids with the one-carbon shorter ring structure, play important biological roles. They include iron-containing heme, magnesium-containing chlorophyll, nickel-containing coenzyme F430 and cobalt-containing cobamide (such as vitamin B12 coenzyme) as shown in this map.

## Heme biosynthesis, plants and bacteria, glutamate => heme (module M00121, complete in this genome)
1) L-Glutamate => L-Glutamyl-tRNA(Glu). tRNA(Glu) + L-Glutamate + ATP <=> L-Glutamyl-tRNA(Glu) + Diphosphate + AMP (R05578, EC 6.1.1.17, 6.1.1.24). Catalysed by glutamyl-tRNA synthetase: gltX_1 (OJF2_68420), gltX_2 (OJF2_70990).
2) L-Glutamyl-tRNA(Glu) => (S)-4-Amino-5-oxopentanoate. L-Glutamyl-tRNA(Glu) + NADPH + H+ <=> (S)-4-Amino-5-oxopentanoate + tRNA(Glu) + NADP+ (R04109, EC 1.2.1.70). Catalysed by glutamyl-tRNA reductase: hemA (OJF2_02560).
3) (S)-4-Amino-5-oxopentanoate => 5-Aminolevulinate. 5-Aminolevulinate <=> (S)-4-Amino-5-oxopentanoate (R02272, EC 5.4.3.8). Catalysed by glutamate-1-semialdehyde 2,1-aminomutase: hemL (OJF2_46310).
4) 5-Aminolevulinate => Porphobilinogen. 2 5-Aminolevulinate <=> Porphobilinogen + 2 H2O (R00036, EC 4.2.1.24). Catalysed by porphobilinogen synthase: hemB (OJF2_46360).
5) Porphobilinogen => Hydroxymethylbilane. 4 Porphobilinogen + H2O <=> Hydroxymethylbilane + 4 Ammonia (R00084, EC 2.5.1.61). Catalysed by hydroxymethylbilane synthase: hemC (OJF2_44930).
6) Hydroxymethylbilane => Uroporphyrinogen III. Hydroxymethylbilane <=> Uroporphyrinogen III + H2O (R03165, EC 4.2.1.75). Catalysed by uroporphyrinogen III methyltransferase / synthase: nasF (OJF2_17150).
7) Uroporphyrinogen III => Coproporphyrinogen III. Uroporphyrinogen III <=> Coproporphyrinogen III + 4 CO2 (R03197, EC 4.1.1.37). Catalysed by uroporphyrinogen decarboxylase: hemE (OJF2_21940).
8) Coproporphyrinogen III => Protoporphyrinogen IX. Coproporphyrinogen III + 2 S-Adenosyl-L-methionine <=> Protoporphyrinogen IX + 2 CO2 + 2 L-Methionine + 2 5'-Deoxyadenosine (R06895, EC 1.3.98.3). Catalysed by oxygen-independent coproporphyrinogen III oxidase: hemN_1 (OJF2_09090).
9) Protoporphyrinogen IX => Protoporphyrin. Protoporphyrinogen IX + 3 Oxygen <=> Protoporphyrin + 3 Hydrogen peroxide (R03222, EC 1.3.3.4). Catalysed by protoporphyrinogen/coproporphyrinogen III oxidase: hemY_1 (OJF2_18300), hemY_2 (OJF2_21950).
10) Protoporphyrin => Heme. Protoporphyrin + Fe2+ <=> Heme + 2 H+ (R00310, EC 4.98.1.1). Catalysed by protoporphyrin/coproporphyrin ferrochelatase: hemH (OJF2_16470).

## Heme biosynthesis, bacteria, glutamyl-tRNA => coproporphyrin III => heme (module M00926, complete in this genome)
1) L-Glutamyl-tRNA(Glu) => (S)-4-Amino-5-oxopentanoate. Reaction R04109 (hemA), as in step 2 of module M00121.
2) (S)-4-Amino-5-oxopentanoate => 5-Aminolevulinate. Reaction R02272 (hemL), as in step 3 of module M00121.
3) 5-Aminolevulinate => Porphobilinogen. Reaction R00036 (hemB), as in step 4 of module M00121.
4) Porphobilinogen => Hydroxymethylbilane. Reaction R00084 (hemC), as in step 5 of module M00121.
5) Hydroxymethylbilane => Uroporphyrinogen III. Reaction R03165 (nasF), as in step 6 of module M00121.
6) Uroporphyrinogen III => Coproporphyrinogen III. Reaction R03197 (hemE), as in step 7 of module M00121.
7) Coproporphyrinogen III => Coproporphyrin III. Coproporphyrinogen III + 3 Oxygen <=> Coproporphyrin III + 3 Hydrogen peroxide (R04178, EC 1.3.3.15). Catalysed by protoporphyrinogen/coproporphyrinogen III oxidase: hemY_1, hemY_2.
8) Coproporphyrin III => Fe-coproporphyrin III. Fe-coproporphyrin III + 2 H+ <=> Coproporphyrin III + Fe2+ (R11329, EC 4.99.1.9). Catalysed by protoporphyrin/coproporphyrin ferrochelatase: hemH.
9) Fe-coproporphyrin III => Heme. Fe-coproporphyrin III + 2 Hydrogen peroxide <=> Heme + 2 CO2 + 4 H2O (R11522, EC 1.3.98.5). Catalysed by hydrogen peroxide-dependent heme synthase: OJF2_61070.

## Siroheme biosynthesis, glutamyl-tRNA => siroheme (module M00846, complete in this genome)
1) L-Glutamyl-tRNA(Glu) => (S)-4-Amino-5-oxopentanoate. Reaction R04109 (hemA), as in step 2 of module M00121.
2) (S)-4-Amino-5-oxopentanoate => 5-Aminolevulinate. Reaction R02272 (hemL), as in step 3 of module M00121.
3) 5-Aminolevulinate => Porphobilinogen. Reaction R00036 (hemB), as in step 4 of module M00121.
4) Porphobilinogen => Hydroxymethylbilane. Reaction R00084 (hemC), as in step 5 of module M00121.
5) Hydroxymethylbilane => Uroporphyrinogen III. Reaction R03165 (nasF), as in step 6 of module M00121.
6) Uroporphyrinogen III => Precorrin 2. 2 S-Adenosyl-L-methionine + Uroporphyrinogen III <=> 2 S-Adenosyl-L-homocysteine + Precorrin 2 (R03194, EC 2.1.1.107). Catalysed by uroporphyrinogen III methyltransferase / synthase: nasF.
7) Precorrin 2 => Sirohydrochlorin. Precorrin 2 + NAD+ <=> Sirohydrochlorin + NADH + H+ (R03947, EC 1.3.1.76). Catalysed by precorrin-2 dehydrogenase: sirC (OJF2_47800).
8) Sirohydrochlorin => Siroheme. Siroheme + 2 H+ <=> Fe2+ + Sirohydrochlorin (R02864, EC 4.99.1.4). Catalysed by sirohydrochlorin ferrochelatase: cbiX (OJF2_39510).

## Further reactions
Cobyrinate => Cob(II)yrinate a,c diamide. Cobyrinate + 2 L-Glutamine + 2 ATP + 2 H2O <=> Cob(II)yrinate a,c diamide + 2 L-Glutamate + 2 ADP + 2 Orthophosphate (R05815, EC 6.3.5.11). Catalysed by cobyrinic acid a,c-diamide synthase: cobB_2 (OJF2_46600).
Hydrogenobyrinate => Hydrogenobyrinate a,c diamide. Hydrogenobyrinate + 2 L-Glutamine + 2 ATP + 2 H2O <=> Hydrogenobyrinate a,c diamide + 2 Orthophosphate + 2 L-Glutamate + 2 ADP (R05224, EC 6.3.5.9). Catalysed by cobyrinic acid a,c-diamide synthase: cobB_2.
Cob(II)yrinate a,c diamide => Adenosyl cobyrinate a,c diamide. 2 ATP + 2 Cob(II)yrinate a,c diamide + [Reduced NADPH---hemoprotein reductase] <=> 2 Triphosphate + 2 Adenosyl cobyrinate a,c diamide + [Oxidized NADPH---hemoprotein reductase] (R12184, EC 2.5.1.17). Catalysed by cob(I)alamin adenosyltransferase: yvqK (OJF2_61360).
Fe-coproporphyrin III => Heme. Fe-coproporphyrin III + 2 S-Adenosyl-L-methionine <=> Heme + 2 CO2 + 2 5'-Deoxyadenosine + 2 L-Methionine (R12002, EC 1.3.98.6). Catalysed by AdoMet-dependent heme synthase: albA_1 (OJF2_18310).
Cob(I)yrinate a,c diamide => Adenosyl cobyrinate a,c diamide. Cob(I)yrinate a,c diamide + ATP <=> Adenosyl cobyrinate a,c diamide + Triphosphate (R05220, EC 2.5.1.17). Catalysed by cob(I)alamin adenosyltransferase: yvqK.
Uroporphyrinogen I => Coproporphyrinogen I. Uroporphyrinogen I <=> Coproporphyrinogen I + 4 CO2 (R04972, EC 4.1.1.37). Catalysed by uroporphyrinogen decarboxylase: hemE.
Protoporphyrin => Magnesium protoporphyrin. ATP + Protoporphyrin + Magnesium cation + H2O <=> ADP + Orthophosphate + Magnesium protoporphyrin + 2 H+ (R03877, EC 6.6.1.1). Catalysed by magnesium chelatase subunit I: OJF2_58320.
Fe2+ => Fe3+. Oxygen + 4 Fe2+ + 4 H+ <=> 4 Fe3+ + 2 H2O (R00078, EC 1.16.3.1). Catalysed by bacterioferritin: bfr (OJF2_42940).
Heme => Heme O. Heme + H2O + trans,trans-Farnesyl diphosphate <=> Heme O + Diphosphate (R07411, EC 2.5.1.141). Catalysed by heme o synthase: cyoE (OJF2_26000).
Heme O => Heme A. Heme O + H2O + 2 Acceptor <=> Heme A + 2 Reduced acceptor (R07412, EC 1.17.99.9). Catalysed by heme a synthase: OJF2_26010.
Heme => Biliverdin-IX-delta + Fe2+. Heme + 3 Reduced acceptor + 3 Oxygen <=> Biliverdin-IX-delta + CO + Fe2+ + 3 Acceptor + 3 H2O (R11816, EC 1.14.99.58). Catalysed by heme oxygenase (biliverdin-IX-beta and delta-forming): OJF2_12870.
Heme => Biliverdin-IX-beta + Fe2+. Heme + 3 Reduced acceptor + 3 Oxygen <=> Biliverdin-IX-beta + CO + Fe2+ + 3 Acceptor + 3 H2O (R11817, EC 1.14.99.58). Catalysed by heme oxygenase (biliverdin-IX-beta and delta-forming): OJF2_12870.
Cob(I)alamin => Cobamide coenzyme. ATP + Cob(I)alamin <=> Triphosphate + Cobamide coenzyme (R01492, EC 2.5.1.17). Catalysed by cob(I)alamin adenosyltransferase: yvqK.
Cobinamide => Adenosyl cobinamide. ATP + Cobinamide <=> Triphosphate + Adenosyl cobinamide (R07268, EC 2.5.1.17). Catalysed by cob(I)alamin adenosyltransferase: yvqK.

## Modules complete in this genome
Heme biosynthesis, plants and bacteria, glutamate => heme (M00121)
Siroheme biosynthesis, glutamyl-tRNA => siroheme (M00846)
Heme biosynthesis, bacteria, glutamyl-tRNA => coproporphyrin III => heme (M00926)
